# Hypercholesterolemia (SMP0120769, PW122030)

Organism: Rattus norvegicus
Category: Metabolite Pathway / Disease

## Summary
Hypercholesterolemia, also called elevated cholesterol, is an autosomal dominant disorder caused by a defective LDLR gene. The LDLR gene codes for a receptor that binds to low-density lipoprotein which are carriers of cholesterol in the blood. The mutation on the LDLR gene causes the removal of cholesterol from the bloodstream to be limited, resulting in a buildup of cholesterol in the blood. This disorder is characterized by a large accumulation of cholesterol in the blood. Symptoms of the disorder include angina, tendon xanthomas increased risk of cardiac arrest. Treatment with atorvastatin, simvastatin or rosuvastatin, in combination with a heart healthy diet and regular exercise is very effective. It is estimated that hypercholesterolemia affects 1 in 500 individuals in most countries.

## Proteins
Phosphomevalonate kinase (Pmvk, Q5RK24); Diphosphomevalonate decarboxylase (Mvd, Q62967); Isopentenyl-diphosphate Delta-isomerase 1 (Idi1, Q5FVT3); Farnesyl pyrophosphate synthase (Fdps, Q6GT82); Acetyl-CoA acetyltransferase, cytosolic (Acat2, Q5XI22); Mevalonate kinase (Mvk, P17256); Lamin-B receptor (Lbr, O08984); Methylsterol monooxygenase 1 (Msmo1, O35532); Sterol-4-alpha-carboxylate 3-dehydrogenase, decarboxylating (Nsdhl, Q5PPL3); 3-keto-steroid reductase (Hsd17b7, Q62904); 3-beta-hydroxysteroid-Delta(8),Delta(7)-isomerase (Ebp, Q548M8); Lathosterol oxidase (Sc5d, Q9EQS5); 3-hydroxy-3-methylglutaryl-coenzyme A reductase (Hmgcr, Q6P2A6); Sterol O-acyltransferase 1 (Soat1, O70536); Lysosomal acid lipase/cholesteryl ester hydrolase (Lipa, Q64194); Squalene synthase (Fdft1, Q02769); Squalene monooxygenase (Sqle, Q4V8L3); Geranylgeranyl pyrophosphate synthase (Ggps1, Q6F596); Lanosterol synthase (Lss, Q62811); Delta(24)-sterol reductase (Dhcr24, Q5BQE6); Lanosterol 14-alpha demethylase (Cyp51a1, Q64549)

## Metabolites
(S)-2,3-Epoxysqualene; (S)-5-Diphosphomevalonic acid; 24,25-Dihydrolanosterol; 3-Hydroxy-3-methylglutaryl-CoA; 3-Keto-4-methylzymosterol; 4,4-Dimethyl-5a-cholesta-8,24-dien-3-b-ol; 4,4-Dimethyl-5a-cholesta-8-en-3b-ol; 4,4-Dimethylcholesta-8,14,24-trienol; 4a-Methylzymosterol; 4a-Methylzymosterol-4-carboxylic acid; 5a-Cholest-8-en-3b-ol; 5a-Cholesta-7,24-dien-3b-ol; 7-Dehydrocholesterol; 7-Dehydrodesmosterol; 8-Dehydrocholesterol; Acetoacetyl-CoA; Acetyl-CoA; Adenosine diphosphate; Adenosine triphosphate; Carbon dioxide; Cholesterol; Cholesterol Ester; Coenzyme A; Desmosterol; Dimethylallylpyrophosphate; Farnesyl pyrophosphate; Fatty acid; Formic acid; Geranyl-PP; Isopentenyl pyrophosphate; Lanosterol; Lathosterol; Mevalonic acid; Mevalonic acid-5P; NADP; NADPH; Oxygen; Phosphate; Pyrophosphate; Squalene; Vitamin D3; Water; Zymosterol intermediate 2

## Reactions and transport
1. 2 Acetyl-CoA <=> Acetoacetyl-CoA + Coenzyme A; enzyme: Acetyl-CoA acetyltransferase, cytosolic (Acat2); EC 2.3.1.9; in Cytoplasm
2. Water + Acetoacetyl-CoA + Acetyl-CoA => 3-Hydroxy-3-methylglutaryl-CoA + Coenzyme A; in Cytoplasm
3. 3-Hydroxy-3-methylglutaryl-CoA + NADPH => NADP + Mevalonic acid + Coenzyme A; enzyme: 3-hydroxy-3-methylglutaryl-coenzyme A reductase (Hmgcr); EC 1.1.1.34; in Endoplasmic Reticulum
4. Adenosine triphosphate + Mevalonic acid => Mevalonic acid-5P + Adenosine diphosphate; enzyme: Mevalonate kinase (Mvk); EC 2.7.1.36; in Cytoplasm
5. Adenosine triphosphate + Mevalonic acid-5P => (S)-5-Diphosphomevalonic acid + Adenosine diphosphate; enzyme: Phosphomevalonate kinase (Pmvk); EC 2.7.4.2; in Peroxisome
6. Adenosine triphosphate + (S)-5-Diphosphomevalonic acid => Carbon dioxide + Isopentenyl pyrophosphate + Adenosine diphosphate + Phosphate; enzyme: Diphosphomevalonate decarboxylase (Mvd); EC 4.1.1.33; in Cytoplasm
7. Isopentenyl pyrophosphate <=> Dimethylallylpyrophosphate; enzyme: Isopentenyl-diphosphate Delta-isomerase 1 (Idi1); EC 5.3.3.2; in Peroxisome
8. Dimethylallylpyrophosphate + Isopentenyl pyrophosphate => Geranyl-PP + Pyrophosphate; enzyme: Farnesyl pyrophosphate synthase (Fdps), Geranylgeranyl pyrophosphate synthase (Ggps1); in Cytoplasm
9. Isopentenyl pyrophosphate + Geranyl-PP => Farnesyl pyrophosphate + Pyrophosphate; enzyme: Farnesyl pyrophosphate synthase (Fdps), Geranylgeranyl pyrophosphate synthase (Ggps1); in Cytoplasm
10. 2 Farnesyl pyrophosphate + NADPH => Squalene + 2 Pyrophosphate + NADP; enzyme: Squalene synthase (Fdft1); EC 2.5.1.21; in Endoplasmic Reticulum Membrane
11. Oxygen + Squalene + NADPH => Water + (S)-2,3-Epoxysqualene + NADP; enzyme: Squalene monooxygenase (Sqle); EC 1.14.13.132; in Endoplasmic Reticulum Membrane
12. (S)-2,3-Epoxysqualene => Lanosterol; enzyme: Lanosterol synthase (Lss); EC 5.4.99.7; in Cytoplasm
13. Lanosterol + NADPH <=> 24,25-Dihydrolanosterol + NADP; enzyme: Delta(24)-sterol reductase (Dhcr24); EC 1.3.1.72; in Endoplasmic Reticulum Membrane
14. Lanosterol + 3 Oxygen + 3 NADPH => 4 Water + Formic acid + 4,4-Dimethylcholesta-8,14,24-trienol + 3 NADP; enzyme: Lanosterol 14-alpha demethylase (Cyp51a1); EC 1.14.13.70; in Endoplasmic Reticulum Membrane
15. NADPH + 4,4-Dimethylcholesta-8,14,24-trienol => 4,4-Dimethyl-5a-cholesta-8,24-dien-3-b-ol + NADP; enzyme: Lamin-B receptor (Lbr); EC 1.3.1.70; in Endoplasmic Reticulum Membrane
16. 4,4-Dimethyl-5a-cholesta-8,24-dien-3-b-ol + NADPH => 4,4-Dimethyl-5a-cholesta-8-en-3b-ol + NADP; enzyme: Delta(24)-sterol reductase (Dhcr24); EC 1.3.1.72; in Endoplasmic Reticulum Membrane
17. 4,4-Dimethyl-5a-cholesta-8,24-dien-3-b-ol + 3 Oxygen + 3 NADPH => 4 Water + 4a-Methylzymosterol-4-carboxylic acid + 3 NADP; enzyme: Methylsterol monooxygenase 1 (Msmo1); EC 1.14.13.72; in Endoplasmic Reticulum Membrane
18. 4a-Methylzymosterol-4-carboxylic acid + NADP => Carbon dioxide + NADPH + 3-Keto-4-methylzymosterol; enzyme: Sterol-4-alpha-carboxylate 3-dehydrogenase, decarboxylating (Nsdhl); EC 1.1.1.170; in Endoplasmic Reticulum Membrane
19. NADPH + 3-Keto-4-methylzymosterol => 4a-Methylzymosterol + NADP; enzyme: 3-keto-steroid reductase (Hsd17b7); in Endoplasmic Reticulum Membrane
20. 4a-Methylzymosterol => Zymosterol intermediate 2; spontaneous; in Cytoplasm
21. Zymosterol intermediate 2 => 5a-Cholesta-7,24-dien-3b-ol; enzyme: 3-beta-hydroxysteroid-Delta(8),Delta(7)-isomerase (Ebp); EC 5.3.3.5; in Endoplasmic Reticulum Membrane
22. 5a-Cholesta-7,24-dien-3b-ol + NADPH <=> Lathosterol + NADP; enzyme: Delta(24)-sterol reductase (Dhcr24); EC 1.3.1.72; in Endoplasmic Reticulum Membrane
23. Lathosterol => 5a-Cholest-8-en-3b-ol; enzyme: 3-beta-hydroxysteroid-Delta(8),Delta(7)-isomerase (Ebp); EC 5.3.3.5; in Endoplasmic Reticulum Membrane
24. Oxygen + Lathosterol + NADPH <=> 2 Water + 7-Dehydrocholesterol + NADP; enzyme: Lathosterol oxidase (Sc5d); EC 1.14.21.6; in Endoplasmic Reticulum Membrane
25. NADPH + 7-Dehydrocholesterol => Cholesterol + NADP; enzyme: 3-beta-hydroxysteroid-Delta(8),Delta(7)-isomerase (Ebp); EC 5.3.3.5; in Endoplasmic Reticulum Membrane
26. Cholesterol + Fatty acid => Water + Cholesterol Ester; enzyme: Lysosomal acid lipase/cholesteryl ester hydrolase (Lipa), Sterol O-acyltransferase 1 (Soat1) in Peroxisome; EC 2.3.1.26; in Lysosome
27. 7-Dehydrocholesterol => Vitamin D3; spontaneous; in Cytoplasm
28. 7-Dehydrocholesterol => 8-Dehydrocholesterol; spontaneous; in Cytoplasm
29. 5a-Cholesta-7,24-dien-3b-ol => 7-Dehydrodesmosterol; in Cytoplasm
30. 7-Dehydrodesmosterol + NADPH <=> 7-Dehydrocholesterol + NADP; enzyme: Delta(24)-sterol reductase (Dhcr24); EC 1.3.1.72; in Endoplasmic Reticulum Membrane
31. 7-Dehydrodesmosterol => Desmosterol; in Cytoplasm
32. Desmosterol + NADPH <=> Cholesterol + NADP; enzyme: Delta(24)-sterol reductase (Dhcr24); EC 1.3.1.72; in Endoplasmic Reticulum Membrane
33. Zymosterol intermediate 2 + NADPH => 5a-Cholest-8-en-3b-ol + NADP; enzyme: Delta(24)-sterol reductase (Dhcr24); EC 1.3.1.72; in Endoplasmic Reticulum Membrane

## Linked pathways
Butyrate Metabolism (SMP0000073) via Acetoacetyl-CoA; Valine, Leucine, and Isoleucine Degradation (SMP0000032) via Acetyl-CoA; Bile Acid Biosynthesis (SMP0000035) via Cholesterol; Fatty Acid Metabolism (SMP0000051) via Acetyl-CoA; Tryptophan Metabolism (SMP0000063) via Acetyl-CoA; Pyruvate Metabolism (SMP0000060) via Acetoacetyl-CoA, Acetyl-CoA; Steroidogenesis (SMP0000130) via Cholesterol

## References
PMID 29083750, PMID 15489334, PMID 14730012, PMID 1312092, PMID 2158094, PMID 15057822, PMID 15632090, PMID 22673903, PMID 9228075, PMID 3670308